Organism: Pseudazoarcus pumilus. Proteins placed by automatic annotation (unreviewed entries).

Member: cysteine desulfurase (EC 2.8.1.7). Genes: iscS (C0099_07835, A0A2I6S6F9)
  (sulfur carrier)-H + L-cysteine = (sulfur carrier)-SH + L-alanine [RHEA:43892]

Pathway: iron-sulfur cluster biosynthesis (cofactor biosynthesis) in Pseudazoarcus pumilus.
